L-lysine degradation via saccharopine pathway in Gramella jeungdoensis

Class: Amino-acid degradation. Proteins placed by automatic annotation (unreviewed entries).

Sub-pathway: glutaryl-CoA from L-lysine
Step 6 of 6: dihydrolipoyllysine-residue succinyltransferase (EC 2.3.1.61). Genes: odhB (E2488_13920, A0A4Y8API9)
  N(6)-[(R)-dihydrolipoyl]-L-lysyl-[protein] + succinyl-CoA = N(6)-[(R)-S(8)-succinyldihydrolipoyl]-L-lysyl-[protein] + CoA [RHEA:15213]
